L-ascorbate biosynthesis in Streptomyces longwoodensis

Class: Cofactor biosynthesis. Proteins placed by automatic annotation (unreviewed entries).

Other members. Genes: AQJ30_34705 (A0A124HPS6)
